IMP biosynthesis via salvage pathway in Pseudarthrobacter sulfonivorans

Class: Purine metabolism. Proteins placed by automatic annotation (unreviewed entries).

Sub-pathway: IMP from hypoxanthine
Step 1 of 1: hypoxanthine phosphoribosyltransferase (EC 2.4.2.8). Genes: AU252_08945 (A0A0U3QWM9)
  IMP + diphosphate = hypoxanthine + 5-phospho-alpha-D-ribose 1-diphosphate [RHEA:17973]
  GMP + diphosphate = guanine + 5-phospho-alpha-D-ribose 1-diphosphate [RHEA:25424]
